EMBL GEMs Lentisphaera araneosa HTCC2155: Inorganic Ion Transport and Metabolism
Organism: Lentisphaera araneosa HTCC2155
23 reactions and 10 genes.
The model file names no subsystems; reactions are grouped by the subsystem or pathway that their identifiers have in BiGG, VMH, KEGG or MetaCyc, so a group may be only a fragment of its pathway.

- Calcium [cytosol] + Sodium [periplasm] <-> Sodium [cytosol] + Calcium [periplasm]. Calcium / sodium antiporter (1:1), encoded by WP_007280618.1.
- H+ [cytosol] + 2 Chloride [periplasm] -> 2 Chloride [cytosol] + H+ [periplasm]. Chloride transport out via proton antiport (2:1) (periplasm), encoded by WP_007276841.1.
- Co2+ [cytosol] + H+ [periplasm] -> H+ [cytosol] + Co2+ [periplasm]. Cobalt (Co+2) transport out via proton antiport (periplasm), encoded by WP_052607353.1.
- Cu2+ [periplasm] -> Cu2+ [cytosol]. Copper transport in via permease (no H+), no gene assigned.
- Enterochelin [periplasm] + H+ [periplasm] -> H+ [cytosol] + Enterochelin [extracellular space]. Enterochelin transport (secretion periplasm), no gene assigned.
- Mn2+ [cytosol] + H+ [periplasm] -> H+ [cytosol] + Mn2+ [periplasm]. Manganese (Mn+2) transport out via proton antiport (periplasm), encoded by WP_052607353.1.
- Sodium [cytosol] + H+ [periplasm] -> H+ [cytosol] + Sodium [periplasm]. Sodium transport out via proton antiport (cytoplasm to periplasm), encoded by WP_007280814.1.
- Ammonium [periplasm] <-> Ammonium [cytosol]. Ammonia reversible transport (periplasm), spontaneous (no gene).
- Nickel [cytosol] + H+ [periplasm] -> H+ [cytosol] + Nickel [periplasm]. Nickle (Ni+2) transport out via proton antiport (periplasm), encoded by WP_052607353.1.
- H+ [periplasm] + Nitrite [periplasm] <-> H+ [cytosol] + Nitrite [cytosol]. Nitrite transport in via proton symport, reversible (periplasm), no gene assigned.
- ATP [cytosol] + H2O [cytosol] + Phosphate [periplasm] -> ADP [cytosol] + H+ [cytosol] + 2 Phosphate [cytosol]. Phosphate transport via ABC system (uptake, periplasm) (EC 3.6.3.27), encoded by WP_007276659.1 and WP_007276660.1 and WP_007276661.1 and WP_007276662.1.
- H+ [periplasm] + Salmochelin-S2-Fe-III [extracellular space] -> H+ [cytosol] + Salmochelin-S2-Fe-III [periplasm]. Salmochelin s2 Fe III import, no gene assigned.
- ATP [cytosol] + H2O [cytosol] + Salmochelin-S2-Fe-III [periplasm] -> ADP [cytosol] + H+ [cytosol] + Phosphate [cytosol] + Salmochelin-S2-Fe-III [cytosol]. Salmochelin s2 Fe III transport via ABC system periplasm, no gene assigned.
- Reduced FMN + 2 Salmochelin-S2-Fe-III -> 2 Fe2+ + FMN + 2 H+ + 2 Salmochelin-S2 in the cytosol. Salmochelin s2 Fe III reduction and offloading, no gene assigned.
- Fe2+ [cytosol] + H+ [periplasm] -> H+ [cytosol] + Fe2+ [periplasm]. Iron (Fe+2) transport out via proton antiport (periplasm), encoded by WP_052607353.1.
- H2O + Salmochelin-S2 -> Salmochelin-S1 + Salmochelin-SX in the cytosol. Salmochelin s2 hydrolase, no gene assigned.
- H2O + Salmochelin-S1 -> 2,3-dihydroxybenzoylserine + Salmochelin-SX in the cytosol. Salmochelin s1 hydrolase, no gene assigned.
- H+ [periplasm] + Sulfate [periplasm] -> H+ [cytosol] + Sulfate [cytosol]. Sulfate transport in via proton symport (periplasm to cytoplasm), no gene assigned.
- Zinc [cytosol] + H+ [periplasm] -> H+ [cytosol] + Zinc [periplasm]. Zinc (Zn+2) transport out via proton antiport (periplasm), encoded by WP_052607353.1.
- Cadmium [cytosol] + H+ [periplasm] -> H+ [cytosol] + Cadmium [periplasm]. Cadmium (Cd+2) transport out via proton antiport (periplasm), encoded by WP_052607353.1.
- Cadmium [periplasm] -> Cadmium [cytosol]. Cadmium (+2) transport in via permease (no H+), no gene assigned.
- H+ [periplasm] + Potassium [periplasm] -> H+ [cytosol] + Potassium [cytosol]. Potassium transport in via proton symport (periplasm), encoded by WP_007276837.1.
- Potassium [cytosol] + H+ [periplasm] -> H+ [cytosol] + Potassium [periplasm]. Potassium transport out via proton antiport (periplasm), encoded by WP_007278391.1.

Genes: WP_007280618.1, WP_052607353.1, WP_007276841.1, WP_007276837.1, WP_007278391.1, WP_007280814.1, WP_007276659.1, WP_007276660.1, WP_007276661.1, WP_007276662.1